5-phospho-alpha-D-ribose 1-diphosphate biosynthesis in Methylobacillus flagellatus KT

Class: Metabolic intermediate biosynthesis. Proteins placed by automatic annotation (unreviewed entries).

Sub-pathway: 5-phospho-alpha-D-ribose 1-diphosphate from D-ribose 5-phosphate (route I)
Step 1 of 1: ribose-phosphate diphosphokinase (EC 2.7.6.1). Genes: prs (Mfla_0678, Q1H3J1)
  D-ribose 5-phosphate + ATP = 5-phospho-alpha-D-ribose 1-diphosphate + AMP + H(+) [RHEA:15609]
